Organism: Brucella gallinifaecis. Proteins placed by automatic annotation (unreviewed entries).

Member: lipid IVA 3-deoxy-D-manno-octulosonic acid transferase (EC 2.4.99.12). Genes: FHY56_13065 (A0A502BLF3)
  lipid IVA (E. coli) + CMP-3-deoxy-beta-D-manno-octulosonate = alpha-Kdo-(2->6)-lipid IVA (E. coli) + CMP + H(+) [RHEA:28066]

Pathway: LPS core biosynthesis (bacterial outer membrane biogenesis) in Brucella gallinifaecis.
